Organism: Serpentinicella alkaliphila. Proteins placed by automatic annotation (unreviewed entries).

Sub-pathway: (4-hydroxyphenyl)pyruvate from prephenate (NAD(+) route)
Step 1 of 1: prephenate dehydrogenase (EC 1.3.1.12). Genes: EDD79_100939 (A0A4R2U0A9)
  prephenate + NAD(+) = 3-(4-hydroxyphenyl)pyruvate + CO2 + NADH [RHEA:13869]

Pathway: L-tyrosine biosynthesis (amino-acid biosynthesis) in Serpentinicella alkaliphila.
